Cyanoamino acid metabolism - Pleurocapsa sp. PCC 7327
KEGG pathway plp00460
Organism: Pleurocapsa sp. PCC 7327 (Prokaryotes > Bacteria > Cyanobacteriota > Pleurocapsa)
Projected from a reference pathway through KEGG orthologs, so not all of it need apply to this organism.
Class: Metabolism > Metabolism of other amino acids

Reactions
* Formamide => Ammonia. Formamide + H2O <=> Formate + Ammonia (R00524, EC 3.5.1.49). Catalysed by formamidase: Ple7327_1136.
* L-Asparagine => L-Aspartate. L-Asparagine + H2O <=> L-Aspartate + Ammonia (R00485, EC 3.5.1.1). Catalysed by L-asparaginase: Ple7327_2914; L-asparaginase / beta-aspartyl-peptidase: Ple7327_4326.
* 3-Cyano-L-alanine => gamma-Glutamyl-beta-cyanoalanine. 3-Cyano-L-alanine + L-Glutamate <=> gamma-Glutamyl-beta-cyanoalanine + H2O (R03970, EC 2.3.2.2). Catalysed by gamma-glutamyltranspeptidase / glutathione hydrolase: Ple7327_1976, Ple7327_2548.
* 3-Aminopropiononitrile => gamma-Glutamyl-beta-aminopropiononitrile. 3-Aminopropiononitrile + L-Glutamate <=> gamma-Glutamyl-beta-aminopropiononitrile + H2O (R03971, EC 2.3.2.2). Catalysed by gamma-glutamyltranspeptidase / glutathione hydrolase: Ple7327_1976, Ple7327_2548.
* Dhurrin => (S)-4-Hydroxymandelonitrile. Dhurrin + H2O <=> (S)-4-Hydroxymandelonitrile + beta-D-Glucose (R10035, EC 3.2.1.21). Catalysed by beta-glucosidase: Ple7327_0300.
* Glycine <=> L-Serine. 5,10-Methylenetetrahydrofolate + Glycine + H2O <=> Tetrahydrofolate + L-Serine (R00945, EC 2.1.2.1). Catalysed by glycine hydroxymethyltransferase: Ple7327_2613.
* Prunasin => Mandelonitrile. Prunasin + H2O <=> Mandelonitrile + D-Glucose (R02558, EC 3.2.1.21). Catalysed by beta-glucosidase: Ple7327_0300.
* Amygdalin => Prunasin. Prunasin + D-Glucose <=> Amygdalin + H2O (R02985, EC 3.2.1.21). Catalysed by beta-glucosidase: Ple7327_0300.
* Lotaustralin => (2R)-2-Hydroxy-2-methylbutanenitrile. Lotaustralin + H2O <=> (2R)-2-Hydroxy-2-methylbutanenitrile + beta-D-Glucose (R10039, EC 3.2.1.21). Catalysed by beta-glucosidase: Ple7327_0300.
* Linamarin => Acetone cyanohydrin. Linamarin + H2O <=> Acetone cyanohydrin + beta-D-Glucose (R10040, EC 3.2.1.21). Catalysed by beta-glucosidase: Ple7327_0300.
